Lipoprotein biosynthesis (N-acyl transfer) in Brachyspira hyodysenteriae ATCC 27164

Class: Protein modification. Proteins placed by automatic annotation (unreviewed entries).

Member: apolipoprotein N-acyltransferase (EC 2.3.1.269). Genes: lnt (BHYOB78_05315, A0A3B6W0K6)
  N-terminal S-1,2-diacyl-sn-glyceryl-L-cysteinyl-[lipoprotein] + a glycerophospholipid = N-acyl-S-1,2-diacyl-sn-glyceryl-L-cysteinyl-[lipoprotein] + a 2-acyl-sn-glycero-3-phospholipid + H(+) [RHEA:48228]
